L-histidine degradation into L-glutamate in Mesobacillus boroniphilus JCM 21738

Class: Amino-acid degradation. Proteins placed by automatic annotation (unreviewed entries).

Sub-pathway: N-formimidoyl-L-glutamate from L-histidine
Step 1 of 3: histidine ammonia-lyase (EC 4.3.1.3). Genes: JCM21738_4831 (W4RUM9)
  L-histidine = trans-urocanate + NH4(+) [RHEA:21232]
Step 2 of 3: urocanate hydratase (EC 4.2.1.49). Genes: JCM21738_4829 (W4RTR0)
  4-imidazolone-5-propanoate = trans-urocanate + H2O [RHEA:13101]
Step 3 of 3: imidazolonepropionase (EC 3.5.2.7). Genes: hutI (JCM21738_4827, W4RVB3)
  4-imidazolone-5-propanoate + H2O = N-formimidoyl-L-glutamate [RHEA:23660]
